Mismatch repair - Francisella tularensis subsp. novicida U112
KEGG pathway ftx03430
Organism: Francisella tularensis subsp. novicida U112 (Prokaryotes > Bacteria > other Gammaproteobacteria > Francisella)
The steps and any description are KEGG's general ones. This genome's genes are matched to them by orthology.
Class: Genetic Information Processing > Replication and repair

[Genes]
  mutS (AW25_492): DNA mismatch repair protein MutS [K03555]
  mutL (AW25_1452): DNA mismatch repair MutL family protein [K03572]
  AW25_1244: hypothetical protein [K03657; EC 5.6.2.4]
  AW25_403: hypothetical protein [K03657; EC 5.6.2.4]
  AW25_830: hypothetical protein [K01141; EC 3.1.11.1]
  AW25_839: OB-fold nucleic acid binding domain protein [K03601; EC 3.1.11.6]
  AW25_840: hypothetical protein [K03602; EC 3.1.11.6]
  recJ (AW25_1460): single-stranded-DNA-specific exonuclease RecJ [K07462; EC 3.1.-.-]
  ssb (AW25_76): single-stranded DNA-binding family protein [K03111]
  dnaE (AW25_1530): DNA polymerase III, alpha subunit [K02337; EC 2.7.7.7]
  dnaN (AW25_200): DNA polymerase III, beta subunit [K02338; EC 2.7.7.7]
  dnaX (AW25_34): DNA polymerase III, subunit gamma and tau [K02343; EC 2.7.7.7]
  holA (AW25_27): DNA polymerase III, delta subunit [K02340; EC 2.7.7.7]
  AW25_1478: hypothetical protein [K02341; EC 2.7.7.7]
  dnaQ (AW25_1044): DNA polymerase III, epsilon subunit [K02342; EC 2.7.7.7]
  AW25_1833: DNA polymerase III chi subunit, HolC family protein [K02339; EC 2.7.7.7]
  ligA (AW25_653): DNA ligase, NAD-dependent [K01972; EC 6.5.1.2]
